A KEGG organism pathway
Organism: Treponema medium (Prokaryotes > Bacteria > Spirochaetota > Treponema)
Genes are placed on KEGG's reference pathway by orthology. The organism may not use every step.

Genes
  DWB79_06330: D-alanine--D-alanine ligase [K01921; EC 6.3.2.4]
  alr (DWB79_11385): alanine racemase [K01775; EC 5.1.1.1]
  murF (DWB79_11850): UDP-N-acetylmuramoyl-tripeptide--D-alanyl-D-alanine ligase [K01929; EC 6.3.2.10]
  DWB79_08460: phospho-N-acetylmuramoyl-pentapeptide-transferase [K01000; EC 2.7.8.13]
  murG (DWB79_09335): undecaprenyldiphospho-muramoylpentapeptide beta-N-acetylglucosaminyltransferase [K02563; EC 2.4.1.227]
  DWB79_08630: D-alanyl-D-alanine carboxypeptidase family protein [K07260; EC 3.4.17.14]

The pathway described above: Vancomycin resistance - Treponema medium
KEGG pathway tmed01502
Class: Human Diseases > Drug resistance: antimicrobial
